# Familial Amyloidosis

Organism: Mus musculus
Source: Rat Genome Database disease ontology annotations
Evidence codes: ISO sequence orthology

Diseases in which there is a familial pattern of AMYLOIDOSIS.

Genes annotated directly (7):
- Apoa1 (apolipoprotein A-I): ISO PMID:22495291
- Cst3 (cystatin C): ISO PMID:3517880
- Fga (fibrinogen alpha chain): ISO from CTD PMID:8097946; ISO PMID:8097946
- Gsn (gelsolin): ISO PMID:2175344
- Lyz2 (lysozyme 2): ISO PMID:12675840; ISO PMID:8464497
- Ret (ret proto-oncogene): ISO from CTD PMID:12864791
- Ttr (transthyretin): ISO from GAD PMID:15118671; ISO PMID:15995833; ISO from CTD PMID:17701470

Further genes annotated to more specific terms (14):
- Apoe (apolipoprotein E)
- App (amyloid beta precursor protein)
- Cfhr1 (complement factor H-related 1)
- Clu (clusterin)
- F10 (coagulation factor X)
- F2 (coagulation factor II)
- Gpnmb (glycoprotein (transmembrane) nmb)
- Il31ra (interleukin 31 receptor A)
- Itm2b (integral membrane protein 2B)
- Osmr (oncostatin M receptor)
- Pkp2 (plakophilin 2)
- Pola1 (polymerase (DNA directed), alpha 1)
- Tacstd2 (tumor-associated calcium signal transducer 2)
- Tgfbi (transforming growth factor, beta induced)

Identifier: DOID:9004492
Synonyms: Familial Amyloidoses; hereditary amyloidoses; hereditary amyloidosis
Parent terms: is a inherited metabolic disorder; is a amyloidosis
Child terms with annotated genes: hereditary systemic amyloidosis 2 (3); primary cutaneous amyloidosis (5); CST3-related cerebral amyloid angiopathy (3); APP-related cerebral amyloid angiopathy (2); X-linked reticulate pigmentary disorder (1); Familial Amyloid Polyneuropathies (9); hereditary systemic amyloidosis 5 (1)
